A KEGG organism pathway
Organism: Akanthomyces muscarius (Eukaryotes > Fungi > Ascomycetes > Sordariomycetes)
Derived from the reference map by orthology, which does not show that the pathway is active here.

Reactions
- Phosphatidylcholine <=> Arachidonate. Phosphatidylcholine + H2O <=> 1-Acyl-sn-glycero-3-phosphocholine + Arachidonate (R01317, EC 3.1.1.4). Catalysed by TAG lipase / steryl ester hydrolase / phospholipase A2 / LPA acyltransferase: LMH87_005906; cytosolic phospholipase A2: LMH87_006958.
- Leukotriene A4 => Leukotriene B4. Leukotriene A4 + H2O <=> Leukotriene B4 (R03057, EC 3.3.2.6). Catalysed by leukotriene-A4 hydrolase: LMH87_007403.

The pathway described above: Arachidonic acid metabolism - Akanthomyces muscarius
KEGG pathway amus00590
Class: Metabolism > Lipid metabolism
